Organism: Ananas comosus
Source: PineappleCyc enzyme list, placed on PMN pathways by enzyme name (computationally predicted pathway/genome database)

Steps:
1. ammonium + L-glutamate + ATP => H+ + L-glutamine + ADP + phosphate (EC 6.3.1.2)
   enzyme: glutamine synthetase, encoded by Aco014649, Aco018423, Aco009254, Aco002967, Aco014656, Aco029528, Aco013424
2. 2 ATP + L-glutamine + hydrogen carbonate + H2O => L-glutamate + carbamoyl phosphate + 2 ADP + phosphate + 2 H+ (EC 6.3.5.5)
   enzyme: carbamoyl phosphate synthetase, encoded by Aco005858, Aco027278, Aco010178, Aco007091
3. L-ornithine + carbamoyl phosphate <=> H+ + L-citrulline + phosphate (EC 2.1.3.3)
   enzyme: ornithine carbamoyltransferase, encoded by Aco012775
   follows step 8
4. L-citrulline [in] => L-citrulline [out]
   enzyme: arginine/citrulline exchanger, encoded by Aco004398
5. L-citrulline [in] => L-citrulline [out]
   no enzyme is linked to this step in the database
6. H+ + L-citrulline + phosphate => L-ornithine + carbamoyl phosphate (EC 2.1.3.3)
   no enzyme is linked to this step in the database
7. L-ornithine [in] => L-ornithine [out]
   no enzyme is linked to this step in the database
8. L-ornithine [in] => L-ornithine [out]
   enzyme: ornithine/ornithine exchanger, encoded by Aco004398
9. carbamoyl phosphate + ADP + H2O + H+ <=> ammonium + hydrogen carbonate + ATP (EC 2.7.2.2)
   enzyme: carbamate kinase, encoded by Aco005858, Aco027278, Aco010178, Aco007091
   follows step 6

Genes (13): Aco014649, Aco018423, Aco009254, Aco002967, Aco014656, Aco029528, Aco013424, Aco005858, Aco027278, Aco010178, Aco007091, Aco012775, Aco004398

The pathway described above is: ornithine-citrulline shuttle

Identifier: PWY-7060
Pathway class: Photosynthesis
Linked pathways: CO2 -> Calvin-Benson-Bassham cycle

Summary (from the reference record of this pathway):
In plants photorespiratory glycine oxidation in leaf mitochondria yields ammonia in large amounts. The excessive amount of cytotoxic ammonia inside mitochondria is refixed into glutamate in the chloroplasts [PMID 19555410] since the critical enzyme glutamate synthase (GOGAT) is exclusively located in the chloroplasts. However our knowledge about how ammonia is shuffled from mitochondria into chloroplasts is incomplete. The original thoughts are that ammonia itself is either actively or passively transported into chloroplasts and it is in the chloroplasts where ammonia is refixed. Two other proposals emerged since the discovery of a mitochondrial localized glutamine synthase which suggested that ammonia is refixed into glutamine within mitochondria [PMID 15273293] and transported, in the form of either glutamine [PMID 16143558] or citrulline [PMID 15273293, 8278506] into chloroplasts thereafter. In the form of citrulline, the ornithine-citrulline shuttle not only transfers ammonia from mitochondria to chloroplasts, it also simultaneously transfers one molecule of CO2 that is released from photorespiration back into chloroplasts for refixation. However, this proposed dual-functional shuttle comes with an energy cost. Comparing to the conventional proposal of direct ammonia transfer, it would consume two additional molecules of ATP. On the other hand, the glutamine-glutamate shuttle although only transfers ammonia would not cost any additional energy [PMID 16143558]. Up to date, there is not enough evidence to distinguish which one(s) of the three scenarios operate in vivo.
